Organism: Pseudomonas endophytica. Proteins placed by automatic annotation (unreviewed entries).

Sub-pathway: L-threonine from L-aspartate
Step 1 of 5: aspartate kinase (EC 2.7.2.4). Genes: AQS70_05300 (A0A0Q0T6L2)
  L-aspartate + ATP = 4-phospho-L-aspartate + ADP [RHEA:23776]
Step 2 of 5: aspartate-semialdehyde dehydrogenase (EC 1.2.1.11). Genes: asd (AQS70_17975, A0A0Q0WV78)
  L-aspartate 4-semialdehyde + phosphate + NADP(+) = 4-phospho-L-aspartate + NADPH + H(+) [RHEA:24284]
Step 3 of 5: homoserine dehydrogenase (EC 1.1.1.3). Genes: AQS70_11840 (A0A0Q0X7J4)
  L-homoserine + NAD(+) = L-aspartate 4-semialdehyde + NADH + H(+) [RHEA:15757]
Step 4 of 5: homoserine kinase (EC 2.7.1.39). Genes: thrB (AQS70_18475, A0A0Q0X5T6)
  L-homoserine + ATP = O-phospho-L-homoserine + ADP + H(+) [RHEA:13985]
Step 5 of 5: threonine synthase (EC 4.2.3.1). Genes: AQS70_11835 (A0A0Q0X001)
  O-phospho-L-homoserine + H2O = L-threonine + phosphate [RHEA:10840]

Pathway: L-threonine biosynthesis (amino-acid biosynthesis) in Pseudomonas endophytica.
